Streptomyces moderatus DT446
============================

Carbohydrate-active enzymes of this genome, by CAZy family (locus or protein name [GenBank protein]).
Taxonomy ID: 68240
Lineage: cellular organisms; Bacteria; Bacillati; Actinomycetota; Actinomycetes; Kitasatosporales; Streptomycetaceae; Streptomyces
Glycoside Hydrolases (GH) in 158 proteins; GlycosylTransferases (GT) in 71 proteins; Polysaccharide Lyases (PL) in 10 proteins; Carbohydrate Esterases (CE) in 14 proteins; Auxiliary Activitys (AA) in 4 proteins; Carbohydrate-Binding Modules (CBM) in 65 proteins

GH1
  POD33_32615 [WCH96628.1]
  POD33_04880 [WCH91508.1]
  POD33_06600 [WCH97492.1]
GH2
  POD33_24535 [WCH95136.1]
  POD33_34395 [WCH96948.1]
  POD33_32975 [WCH96692.1]
GH3
  POD33_06315 [WCH91766.1]
  POD33_19515 [WCH94195.1]
  POD33_03980 [WCH91342.1]
  POD33_16885 [WCH93705.1]
  POD33_23705 [WCH94985.1]
GH3+CBM6
  POD33_21775 [WCH94622.1]
GH4
  POD33_33005 [WCH96697.1]
  POD33_05805 [WCH91677.1]
GH5
  POD33_34610 [WCH96990.1]
  POD33_30980 [WCH96329.1]
  POD33_36910 [WCH97416.1]
GH5+CBM2
  POD33_13640 [WCH93101.1]
  POD33_31370 [WCH96399.1]
GH6
  POD33_06795 [WCH91848.1]
  POD33_28345 [WCH97707.1]
GH10
  POD33_28855 [WCH95933.1]
GH12
  POD33_21810 [WCH94629.1]
GH13
  POD33_01110 [WCH90807.1]
  POD33_20515 (fragment) [WCH94386.1]
  POD33_32515 (fragment) [WCH96611.1]
  POD33_24160 (TreY) [WCH95070.1]
  POD33_20520 (fragment) [WCH94387.1]
  POD33_10140 [WCH92457.1]
  POD33_33125 [WCH96721.1]
  POD33_02875 [WCH97452.1]
  POD33_02865 [WCH97451.1]
GH13+CBM20
  POD33_02870 [WCH91134.1]
GH13+CBM41+CBM41+CBM48+GH13
  POD33_02860 (PulA) [WCH91133.1]
GH15
  POD33_00375 [WCH90664.1]
  POD33_11540 [WCH92710.1]
  POD33_31115 [WCH96354.1]
  POD33_26420 [WCH97695.1]
GH16
  POD33_06025 [WCH91712.1]
GH16+CBM13
  POD33_36505 [WCH97341.1]
GH16+CBM6
  POD33_32900 [WCH96678.1]
GH18
  POD33_15955 [WCH93529.1]
  POD33_04635 [WCH91464.1]
  POD33_28460 [WCH95862.1]
  POD33_33820 [WCH96844.1]
GH19
  POD33_32120 [WCH96539.1]
  POD33_23355 [WCH94919.1]
GH20
  POD33_07340 [WCH91949.1]
  POD33_06520 [WCH91800.1]
  POD33_34575 [WCH96983.1]
  POD33_17565 [WCH97612.1]
GH20+CBM32
  POD33_26265 [WCH95455.1]
GH23
  POD33_12600 [WCH92903.1]
GH25
  POD33_00450 [WCH90679.1]
  POD33_19815 [WCH94251.1]
  POD33_20650 [WCH94410.1]
GH27+CBM35
  POD33_32350 [WCH96580.1]
GH27+CBM35+CBM13
  POD33_36940 [WCH97422.1]
GH27+CBM51
  POD33_30855 [WCH96305.1]
GH29
  POD33_34580 [WCH96984.1]
  POD33_33015 [WCH96699.1]
GH30
  POD33_31280 [WCH96385.1]
  POD33_06885 [WCH91865.1]
GH30+CBM13
  POD33_24555 [WCH95139.1]
  POD33_21010 [WCH94479.1]
GH31
  POD33_28695 [WCH95904.1]
  POD33_21820 [WCH94631.1]
GH32
  POD33_34480 [WCH96965.1]
GH33
  POD33_26075 [WCH95420.1]
  POD33_03005 [WCH91160.1]
  POD33_04835 [WCH91500.1]
GH35
  POD33_01710 [WCH90915.1]
  POD33_31240 [WCH96377.1]
  POD33_36265 [WCH97296.1]
  POD33_36260 [WCH97295.1]
GH36
  POD33_33670 [WCH96821.1]
  POD33_08535 (fragment) [WCH92162.1]
GH38
  POD33_33010 [WCH96698.1]
  POD33_34620 [WCH96992.1]
GH39
  POD33_26725 [WCH95535.1]
GH42
  POD33_08530 [WCH92161.1]
  POD33_31495 [WCH96423.1]
  POD33_21800 [WCH94627.1]
GH43
  POD33_24415 [WCH95115.1]
  POD33_04085 [WCH91362.1]
GH43+CBM13
  POD33_24420 [WCH95116.1]
GH43+CBM42
  POD33_23955 [WCH95032.1]
  POD33_35050 [WCH97072.1]
GH43+CBM91
  POD33_00740 [WCH90737.1]
GH43+GH43
  POD33_29845 [WCH96118.1]
GH46
  POD33_01795 [WCH90930.1]
GH51
  POD33_27620 [WCH95706.1]
  POD33_04120 [WCH91369.1]
GH55
  POD33_32595 [WCH96625.1]
GH63
  POD33_04580 [WCH91455.1]
GH64
  POD33_23345 [WCH94917.1]
GH65
  POD33_35480 [WCH97150.1]
  POD33_31745 [WCH97736.1]
  POD33_35895 [WCH97229.1]
GH74
  POD33_21795 [WCH94626.1]
GH74+CBM2
  POD33_25985 [WCH95402.1]
GH75
  POD33_31700 [WCH96463.1]
  POD33_26020 [WCH95409.1]
GH77
  POD33_05745 (MalQ) [WCH91665.1]
GH85
  POD33_34615 [WCH96991.1]
GH87+CBM32
  POD33_33130 [WCH96722.1]
GH88
  POD33_29905 [WCH96127.1]
GH92
  POD33_23465 [WCH94940.1]
GH95
  POD33_31920 [WCH96503.1]
  POD33_29895 [WCH96125.1]
  POD33_32355 [WCH96581.1]
  POD33_21805 [WCH94628.1]
GH97
  POD33_29900 [WCH96126.1]
GH114
  POD33_00975 [WCH90782.1]
GH128
  POD33_23395 [WCH94927.1]
GH135
  POD33_02610 [WCH91086.1]
GH146+GH146
  POD33_30590 [WCH96255.1]
GH154
  POD33_24435 [WCH95118.1]
GH171
  POD33_26960 [WCH95581.1]
GH176
  POD33_00085 [WCH90611.1]
  POD33_04585 [WCH91456.1]
  POD33_22580 [WCH94772.1]
GH178
  POD33_03525 [WCH91256.1]
GH184
  POD33_18945 [WCH94089.1]
GHnc
  POD33_00205 [WCH90630.1]
  POD33_17230 [WCH93771.1]
  POD33_03615 [WCH91274.1]
  POD33_29950 [WCH96136.1]
  POD33_14830 [WCH93324.1]
  POD33_06100 [WCH91726.1]
  POD33_18515 [WCH94007.1]
  POD33_03175 [WCH91193.1]
  POD33_01585 [WCH90895.1]
  POD33_26550 [WCH95503.1]
GHnc+CBM50
  POD33_34500 [WCH96969.1]
  POD33_15170 [WCH93387.1]
  POD33_15165 [WCH93386.1]
  POD33_26545 [WCH95502.1]
GT1
  POD33_36920 [WCH97418.1]
  POD33_36935 [WCH97421.1]
  POD33_35135 [WCH97087.1]
GT2
  POD33_17665 [WCH93848.1]
  POD33_07550 [WCH91988.1]
  POD33_11995 [WCH92795.1]
  POD33_22890 [WCH94832.1]
  POD33_18235 [WCH93957.1]
  POD33_07560 [WCH91990.1]
  POD33_07580 [WCH91994.1]
  POD33_26745 [WCH95539.1]
  POD33_07555 [WCH91989.1]
  POD33_18245 [WCH93959.1]
  POD33_08730 [WCH92198.1]
  POD33_17645 [WCH93844.1]
  POD33_11350 [WCH92674.1]
  POD33_11485 [WCH92699.1]
  POD33_07860 [WCH92045.1]
  POD33_06785 [WCH91846.1]
  POD33_10735 [WCH92564.1]
  POD33_28500 [WCH95870.1]
  POD33_16535 [WCH93639.1]
  POD33_23885 [WCH95020.1]
  POD33_05235 (fragment) [WCH97475.1]
  POD33_36870 [WCH97408.1]
GT2+CE4
  POD33_07430 [WCH91966.1]
GT4
  POD33_19145 [WCH94126.1]
  POD33_22925 [WCH94838.1]
  POD33_06060 [WCH91719.1]
  POD33_04205 [WCH91385.1]
  POD33_06085 [WCH91723.1]
  POD33_34515 (GlgA) [WCH96971.1]
  POD33_16540 [WCH93640.1]
  POD33_02620 (PelF) [WCH91088.1]
  POD33_16505 [WCH93633.1]
  POD33_26405 [WCH95476.1]
  POD33_28565 [WCH95882.1]
  POD33_27980 [WCH95767.1]
  POD33_28560 [WCH95881.1]
  POD33_03535 [WCH91258.1]
  POD33_22965 [WCH94846.1]
  POD33_02370 [WCH91043.1]
  POD33_32780 [WCH96657.1]
  POD33_12985 (MshA) [WCH97566.1]
  POD33_32700 [WCH97749.1]
GT4+GT4
  POD33_32800 [WCH96661.1]
GT20
  POD33_13280 [WCH93030.1]
GT26
  POD33_16490 [WCH93630.1]
GT28
  POD33_02110 (MurG) [WCH90992.1]
GT35
  POD33_20535 [WCH94390.1]
GT39
  POD33_14810 [WCH93320.1]
GT51
  POD33_11715 [WCH92744.1]
  POD33_10410 [WCH92504.1]
  POD33_18580 [WCH94019.1]
  POD33_09230 [WCH92287.1]
  POD33_07060 [WCH91898.1]
  POD33_03820 [WCH97459.1]
GT81
  POD33_13285 [WCH93031.1]
GT87
  POD33_03685 [WCH91288.1]
  POD33_31565 [WCH96437.1]
GT119
  POD33_02115 (FtsW) [WCH90993.1]
  POD33_05390 (RodA) [WCH91600.1]
  POD33_19900 [WCH94268.1]
  POD33_09490 [WCH92335.1]
GT121
  POD33_06070 [WCH97485.1]
GTnc
  POD33_32770 [WCH96655.1]
  POD33_12160 [WCH92824.1]
  POD33_07800 [WCH92033.1]
  POD33_26740 [WCH95538.1]
  POD33_33585 [WCH97760.1]
PL1
  POD33_00720 [WCH90733.1]
  POD33_00735 [WCH90736.1]
PL3
  POD33_00690 [WCH90727.1]
  POD33_30655 [WCH96268.1]
PL8
  POD33_21060 [WCH94489.1]
PL11
  POD33_25970 [WCH95399.1]
PL12
  POD33_22940 [WCH94841.1]
PL26
  POD33_27910 [WCH95754.1]
PL38
  POD33_29910 [WCH96128.1]
PL42
  POD33_36385 [WCH97319.1]
CE1
  POD33_07460 [WCH91972.1]
CE1+CBM2
  POD33_30665 [WCH96269.1]
CE4
  POD33_24700 [WCH95165.1]
  POD33_34740 [WCH97015.1]
  POD33_10600 [WCH92540.1]
CE4+GT2
  POD33_15965 [WCH93531.1]
CE7
  POD33_31615 [WCH96446.1]
CE8
  POD33_00715 [WCH90732.1]
CE9
  POD33_13255 (NagA) [WCH93025.1]
CE12
  POD33_00725 [WCH90734.1]
  POD33_24430 [WCH95117.1]
CE14
  POD33_18885 (MshB) [WCH94077.1]
  POD33_18215 (McA) [WCH93953.1]
AA10
  POD33_06760 [WCH91842.1]
  POD33_26670 [WCH95525.1]
  POD33_24040 [WCH97667.1]
AA10+CBM2
  POD33_23460 [WCH97661.1]
CBM2
  POD33_24580 [WCH95144.1]
CBM2+GH18
  POD33_06605 [WCH91815.1]
  POD33_20145 [WCH94314.1]
CBM2+GH48
  POD33_25990 [WCH95403.1]
CBM2+GH5
  POD33_25995 [WCH95404.1]
CBM2+GH6
  POD33_26000 [WCH95405.1]
CBM4+GH9
  POD33_36700 [WCH97377.1]
CBM6
  POD33_26175 [WCH95438.1]
CBM6+CBM13
  POD33_00030 [WCH90601.1]
CBM6+CBM6
  POD33_31270 [WCH96383.1]
CBM6+GH99
  POD33_31275 [WCH96384.1]
CBM12
  POD33_35180 [WCH97095.1]
CBM13
  POD33_00035 [WCH90602.1]
  POD33_04080 [WCH91361.1]
CBM13+GH19
  POD33_33810 [WCH96843.1]
CBM13+GH55
  POD33_33815 [WCH97764.1]
CBM16+GH18
  POD33_18400 [WCH93989.1]
  POD33_21745 [WCH94616.1]
  POD33_33020 [WCH96700.1]
CBM32
  POD33_30990 [WCH96331.1]
CBM32+CBM32+GH16
  POD33_32620 [WCH96629.1]
CBM35
  POD33_26040 [WCH95413.1]
  POD33_13245 [WCH93023.1]
CBM42
  POD33_00990 [WCH90785.1]
CBM48+GH13
  POD33_24135 (TreZ) [WCH95066.1]
  POD33_20605 (GlgX) [WCH94402.1]
  POD33_20505 (GlgB) [WCH94384.1]
  POD33_24170 (GlgX) [WCH95071.1]
  POD33_32505 (GlgB) [WCH96609.1]
CBM50
  POD33_33675 [WCH96822.1]
CBM50+GHnc
  POD33_16100 [WCH93557.1]
CBM61+GH53
  POD33_31500 [WCH96424.1]
CBM63
  POD33_10255 [WCH92479.1]
CBMnc
  POD33_15355 [WCH93421.1]
  POD33_29140 [WCH95987.1]
  POD33_36685 [WCH97374.1]
  POD33_36730 [WCH97383.1]